# Plant reproduction > flowering > floral meristem identity control > regulatory protein (AP1/CAL/FUL)

Organism: Beta vulgaris subsp. vulgaris
Source: MapMan bin assignment (MapMan store resource 534)

Genes assigned to this bin (3):
- bv2_028100_inst
- bv5_113480_aoik
- bv6_139720_hfgn

Identifier: 28.1.4.5
Parent bin: Plant reproduction > flowering > floral meristem identity control
